EMBL GEMs Marinobacter nanhaiticus D15 8W: Fatty Acid Degradation
Organism: Marinobacter nanhaiticus D15 8W
3 reactions and 6 genes.
The model file names no subsystems; reactions are grouped by the subsystem or pathway that their identifiers have in BiGG, VMH, KEGG or MetaCyc, so a group may be only a fragment of its pathway.

1. Acyl-CoA dehydrogenase (butanoyl-CoA), EC 1.3.99.2
   Crotonoyl-CoA + H+ + NADH => Butanoyl-CoA + NAD+  (cytosol)
   Genes: WP_004583120.1

2. Acyl-CoA dehydrogenase (hexanoyl-CoA), EC 1.3.1.44
   H+ + Trans-Hex-2-enoyl-CoA + NADH => Hexanoyl-CoA (n-C6:0CoA) + NAD+  (cytosol)
   Genes: WP_004582498.1 or WP_004583120.1

3. Fatty acid  CoA ligase  tetradecanoate
   ATP + CoA + Tetradecanoate (n-C14:0) => AMP + Diphosphate + Tetradecanoyl-CoA (n-C14:0CoA)  (cytosol)
   Genes: WP_004579205.1 or WP_004579529.1 or WP_004580551.1 or WP_004582217.1